Organism: Trichuris muris. Proteins placed by automatic annotation (unreviewed entries).

Other members. Genes: A0A5S6R0Q7

Pathway: sulfur metabolism (energy metabolism) in Trichuris muris.
